Organism: Acanthocheilonema viteae. Proteins placed by automatic annotation (unreviewed entries).

Sub-pathway: phosphatidylethanolamine from CDP-diacylglycerol
Step 2 of 2: phosphatidylserine decarboxylase (EC 4.1.1.65). Genes: NAV_LOCUS3701 (A0A498SJQ5)
  a 1,2-diacyl-sn-glycero-3-phospho-L-serine + H(+) = a 1,2-diacyl-sn-glycero-3-phosphoethanolamine + CO2 [RHEA:20828]

Not placed at a step:
Other members. Genes: NAV_LOCUS8897 (A0A498SVF4)

Pathway: phosphatidylethanolamine biosynthesis (phospholipid metabolism) in Acanthocheilonema viteae.
